Adenosylcobalamin biosynthesis in Zeaxanthinibacter enoshimensis

Class: Cofactor biosynthesis. Proteins placed by automatic annotation (unreviewed entries).

Sub-pathway: adenosylcobalamin from cob(II)yrinate a,c-diamide
Step 2 of 7: corrinoid adenosyltransferase (EC 2.5.1.17). Genes: CLV82_2734 (A0A4R6TJ87)
  2 cob(II)alamin + reduced [electron-transfer flavoprotein] + 2 ATP = 2 adenosylcob(III)alamin + 2 triphosphate + oxidized [electron-transfer flavoprotein] + 3 H(+) [RHEA:28671]
  2 cob(II)yrinate a,c diamide + reduced [electron-transfer flavoprotein] + 2 ATP = 2 adenosylcob(III)yrinate a,c-diamide + 2 triphosphate + oxidized [electron-transfer flavoprotein] + 3 H(+) [RHEA:11528]
